A KEGG organism pathway
Organism: Shewanella zhangzhouensis (Prokaryotes > Bacteria > other Gammaproteobacteria > Shewanella)
Projected from a reference pathway through KEGG orthologs, so not all of it need apply to this organism.

[Genes]
  wecA (K0H63_12620): UDP-N-acetylglucosamine--undecaprenyl-phosphate N-acetylglucosaminephosphotransferase [K02851; EC 2.7.8.33, 2.7.8.35]

This pathway is O-Antigen repeat unit biosynthesis - Shewanella zhangzhouensis.
KEGG pathway szh00542
Class: Metabolism > Glycan biosynthesis and metabolism
